Organism: Lysobacter enzymogenes. Proteins placed by automatic annotation (unreviewed entries).

Sub-pathway: S-adenosylmethioninamine from S-adenosyl-L-methionine
Step 1 of 1: adenosylmethionine decarboxylase (EC 4.1.1.50). Genes: speD (D9T17_07505, Q7WZ08)
  S-adenosyl-L-methionine + H(+) = S-adenosyl 3-(methylsulfanyl)propylamine + CO2 [RHEA:15981]

Not placed at a step:
Other members. Genes: speD (GLE_4264, A0A0S2DM20)

Pathway: S-adenosylmethioninamine biosynthesis (amine and polyamine biosynthesis) in Lysobacter enzymogenes.
